Pathway: Tryptophan metabolism - Leucobacter triazinivorans
KEGG pathway ltr00380
Organism: Leucobacter triazinivorans (Prokaryotes > Bacteria > Actinomycetota > Leucobacter)
Genes are placed on KEGG's reference pathway by orthology. The organism may not use every step.
Class: Metabolism > Amino acid metabolism

[Tryptophan metabolism, tryptophan => kynurenine => 2-aminomuconate (module M00038, partly present)]
1. L-Tryptophan => L-Formylkynurenine. L-Tryptophan + Oxygen <=> L-Formylkynurenine (R00678, EC 1.13.11.11). Catalysed by tryptophan 2,3-dioxygenase: EVS81_08505.
2. L-Formylkynurenine => L-Kynurenine. Reaction R01959. No gene is listed for this step.
3. L-Kynurenine => 3-Hydroxy-L-kynurenine. Reaction R01960. No gene is listed for this step.
4. 3-Hydroxy-L-kynurenine => 3-Hydroxyanthranilate. 3-Hydroxy-L-kynurenine + H2O <=> 3-Hydroxyanthranilate + L-Alanine (R02668, EC 3.7.1.3). Catalysed by kynureninase: kynU (EVS81_07960), EVS81_08515.
5. 3-Hydroxyanthranilate => 2-Amino-3-carboxymuconate semialdehyde. 3-Hydroxyanthranilate + Oxygen <=> 2-Amino-3-carboxymuconate semialdehyde (R02665, EC 1.13.11.6). Catalysed by 3-hydroxyanthranilate 3,4-dioxygenase: EVS81_03245.
6. 2-Amino-3-carboxymuconate semialdehyde => 2-Aminomuconate semialdehyde. 2-Amino-3-carboxymuconate semialdehyde <=> 2-Aminomuconate semialdehyde + CO2 (R04323, EC 4.1.1.45). Catalysed by aminocarboxymuconate-semialdehyde decarboxylase: EVS81_03240.
7. 2-Aminomuconate semialdehyde => 2-Aminomuconate. 2-Aminomuconate semialdehyde + NAD+ + H2O <=> 2-Aminomuconate + H+ + NADH (R03889, EC 1.2.1.32). Catalysed by aminomuconate-semialdehyde/2-hydroxymuconate-6-semialdehyde dehydrogenase: EVS81_03275.

[Further reactions]
* 5-Hydroxy-L-tryptophan => Serotonin. 5-Hydroxy-L-tryptophan <=> Serotonin + CO2 (R02701, EC 4.1.1.28). Catalysed by aromatic-L-amino-acid/L-tryptophan decarboxylase: EVS81_13430.
* L-Tryptophan => Tryptamine. L-Tryptophan <=> Tryptamine + CO2 (R00685, EC 4.1.1.105, 4.1.1.28). Catalysed by aromatic-L-amino-acid/L-tryptophan decarboxylase: EVS81_13430.
* 3-Hydroxyanthranilate => Cinnavalininate. 2 3-Hydroxyanthranilate + 4 Oxygen <=> Cinnavalininate + 2 Superoxide + 2 Hydrogen peroxide + 2 H+ (R02670, EC 1.11.1.6). Catalysed by catalase: EVS81_04320.
* Indole-3-acetaldehyde => Indole-3-acetate. Indole-3-acetaldehyde + NAD+ + H2O <=> Indole-3-acetate + NADH + H+ (R02678, EC 1.2.1.3). Catalysed by aldehyde dehydrogenase (NAD+): EVS81_11830.
* (Indol-3-yl)acetamide => Indole-3-acetate. (Indol-3-yl)acetamide + H2O <=> Indole-3-acetate + Ammonia (R03096, EC 3.5.1.4, 3.5.1.-). Catalysed by amidase: EVS81_09355, EVS81_11030, EVS81_13490; indoleacetamide hydrolase: EVS81_13720.
* L-Formylkynurenine => Formylanthranilate. L-Formylkynurenine + H2O <=> Formylanthranilate + L-Alanine (R03936, EC 3.7.1.3). Catalysed by kynureninase: kynU, EVS81_08515.
* L-Kynurenine => Anthranilate. L-Kynurenine + H2O <=> Anthranilate + L-Alanine (R00987, EC 3.7.1.3). Catalysed by kynureninase: kynU, EVS81_08515.
* 3-Hydroxykynurenamine => 4,8-Dihydroxyquinoline. 3-Hydroxykynurenamine + Oxygen <=> 4,8-Dihydroxyquinoline + Ammonia + Hydrogen peroxide (R04907, EC 1.4.3.4). Catalysed by monoamine oxidase: EVS81_11205.
* 2-Oxoadipate => Glutaryl-CoA. 2-Oxoadipate + CoA + NAD+ <=> Glutaryl-CoA + CO2 + NADH + H+ (R01933, EC 1.2.1.-). Catalysed by dihydrolipoyl dehydrogenase: lpdA (EVS81_00500).
* Glutaryl-CoA => Crotonoyl-CoA. Glutaryl-CoA + Electron-transferring flavoprotein <=> Crotonoyl-CoA + Reduced electron-transferring flavoprotein + CO2 (R02488, EC 1.3.8.6). Catalysed by glutaryl-CoA dehydrogenase: EVS81_05445, EVS81_13450.
* Crotonoyl-CoA => (S)-3-Hydroxybutanoyl-CoA. (S)-3-Hydroxybutanoyl-CoA <=> Crotonoyl-CoA + H2O (R03026, EC 4.2.1.17). Catalysed by enoyl-CoA hydratase: EVS81_02445.
* Acetoacetyl-CoA => Acetyl-CoA. 2 Acetyl-CoA <=> CoA + Acetoacetyl-CoA (R00238, EC 2.3.1.9). Catalysed by acetyl-CoA C-acetyltransferase: EVS81_10110.
* 2-Aminomuconate => gamma-Oxalocrotonate. 2-Aminomuconate + H2O <=> gamma-Oxalocrotonate + Ammonia (R03887, EC 3.5.99.5). Catalysed by 2-aminomuconate deaminase: EVS81_03250.
* 5-Hydroxykynurenine => 5-Hydroxykynurenamine. 5-Hydroxykynurenamine + CO2 <=> 5-Hydroxykynurenine (R04909, EC 4.1.1.28). Catalysed by aromatic-L-amino-acid/L-tryptophan decarboxylase: EVS81_13430.
* 5-Hydroxykynurenamine => 4,6-Dihydroxyquinoline. 5-Hydroxykynurenamine + H2O + Oxygen <=> 4,6-Dihydroxyquinoline + Ammonia + Hydrogen peroxide + H2O (R04908, EC 1.4.3.4). Catalysed by monoamine oxidase: EVS81_11205.
* Serotonin => 5-Hydroxyindoleacetaldehyde. Serotonin + H2O + Oxygen <=> 5-Hydroxyindoleacetaldehyde + Ammonia + Hydrogen peroxide (R02908, EC 1.4.3.4). Catalysed by monoamine oxidase: EVS81_11205.
* 5-Hydroxyindoleacetaldehyde => 5-Hydroxyindoleacetate. 5-Hydroxyindoleacetaldehyde + NAD+ + H2O <=> 5-Hydroxyindoleacetate + H+ + NADH (R04903, EC 1.2.1.3). Catalysed by aldehyde dehydrogenase (NAD+): EVS81_11830.
* Tryptamine => Indole-3-acetaldehyde. Tryptamine + H2O + Oxygen <=> Indole-3-acetaldehyde + Ammonia + Hydrogen peroxide (R02173, EC 1.4.3.4). Catalysed by monoamine oxidase: EVS81_11205.
